Polypeptide chain elongation in Rickettsia monacensis

Class: Protein biosynthesis. Proteins placed by automatic annotation (unreviewed entries).

Other members. Genes: efp (RMONA_03930, A0A0B7IZ22)
